superpathway of C28 brassinosteroid biosynthesis

Organism: Aquilegia coerulea
Source: AcoeruleaCyc enzyme list, placed on PMN pathways by enzyme name (computationally predicted pathway/genome database)

Identifier: PWY-6544
Sub-pathways: brassinosteroid biosynthesis II
Evidence in the reference record: experimental
References: PMID 17138693, 12529536

Summary (from the reference record of this pathway):
Brassinosteroids (BRs) are steroidal hormones that regulate the growth and development of plants. The most abundant and widely occurring BRs are C28 steroids, and among them, brassinolide (BL) is the most biologically active one. The biosynthesis pathway of BL was initially elucidated by extensive metabolic studies which suggested parallel-branched pathways, namely the early and late C-6 oxidation pathways (brassinosteroid biosynthesis I). In all plant species examined to date, the 6-deoxo intermediates are predominant indicating that the late C-6 oxidation branch is the main route. Following the identification and biochemical characterization of CYP P450s involved in BR biosynthesis, an early C-22 oxidation branch (brassinosteroid biosynthesis II) was proposed which was indicated to be the dominant route leading to BL biosynthesis. More recently, a new shortcut via C-23 hydroxylation following C-22 oxidation was demonstrated (brassinosteroid biosynthesis II). Additional modifications (for example, lactonization) of the intermediates have also been reported [PMID 18685225]. The BL biosynthesis pathway may be best represented as a grid where substantial interconnections between the different proposed routes exist [PMID 17138693, 12529536].

Reactions in order:
1. H+ + teasterone + NADPH + dioxygen => 7-oxateasterone + NADP+ + H2O (EC 1.14.13; RXN-11537)
   no enzyme is linked to this step in the database
2. 7-oxateasterone => 7-oxatyphasterol (RXN-11539)
   no enzyme is linked to this step in the database
3. H+ + typhasterol + NADPH + dioxygen => 7-oxatyphasterol + NADP+ + H2O (EC 1.14.13; RXN-11538)
   no enzyme is linked to this step in the database
[brassinosteroid biosynthesis II]
4. campesterol => campest-4-en-3β-ol (EC 5.3.3.1; RXN-709)
   no enzyme is linked to this step in the database
5. campest-4-en-3β-ol + NAD+ => campest-4-en-3-one + NADH + H+ (EC 1.1.1.357; RXN-710)
   no enzyme is linked to this step in the database
6. H+ + campest-4-en-3-one + dioxygen + NADPH => (22α)-hydroxy-campest-4-en-3-one + H2O + NADP+ (EC 1.14.13; RXN-4231)
   enzyme: campest-4-en-3-one hydroxylase, encoded by Aqcoe5G389600, Aqcoe6G117800, Aqcoe1G376900
7. H+ + campesterol + dioxygen + NADPH => (22α)-hydroxy-campesterol + H2O + NADP+ (EC 1.14.13; RXN-4225)
   enzyme: campesterol,NADPH:oxygen oxidoreductase, encoded by Aqcoe5G389600, Aqcoe6G117800, Aqcoe1G376900
8. (22α)-hydroxy-campesterol + an oxidized electron carrier => (22α)-hydroxy-campest-4-en-3-one + a reduced two electron carrier (EC 1.1.99; RXN-4226)
   no enzyme is linked to this step in the database
9. H+ + (22α)-hydroxy-campest-4-en-3-one + NADPH => (22S,24R)-22-hydroxy-5α-ergostan-3-one + NADP+ (EC 1.3.1; RXN-4229)
   no enzyme is linked to this step in the database
   follows step 6
10. H+ + campest-4-en-3-one + NADPH => (5α)-campestan-3-one + NADP+ (EC 1.3.1; RXN-711)
   no enzyme is linked to this step in the database
   follows step 5
11. H+ + (5α)-campestan-3-one + dioxygen + NADPH => (22S,24R)-22-hydroxy-5α-ergostan-3-one + H2O + NADP+ (EC 1.14.13; RXN-4230)
   no enzyme is linked to this step in the database
12. (22S,24R)-22-hydroxy-5α-ergostan-3-one + a reduced two electron carrier => 6-deoxocathasterone + an oxidized electron carrier (EC 1.1; RXN-4228)
   no enzyme is linked to this step in the database
   follows step 9
13. (5α)-campestan-3-one + a reduced two electron carrier => campestanol + an oxidized electron carrier (EC 1.1; RXN-712)
   no enzyme is linked to this step in the database
   follows step 10
14. H+ + campestanol + dioxygen + NADPH => 6-deoxocathasterone + H2O + NADP+ (EC 1.14.13; RXN-773)
   enzyme: campestanol hydroxylase, encoded by Aqcoe5G389600, Aqcoe6G117800, Aqcoe1G376900
15. 6-deoxocathasterone + dioxygen + a reduced two electron carrier => 6-deoxoteasterone + H2O + an oxidized electron carrier (EC 1.14.99; RXN-774)
   enzyme: 6-deoxocathasterone hydroxylase, encoded by Aqcoe1G424100
   follows step 12
16. 6-deoxoteasterone + an oxidized electron carrier => 3-dehydro-6-deoxoteasterone + a reduced two electron carrier (EC 1.1; RXN-775)
   no enzyme is linked to this step in the database
17. (22S,24R)-22-hydroxy-5α-ergostan-3-one + dioxygen + NADPH + H+ => 3-dehydro-6-deoxoteasterone + NADP+ + H2O (EC 1.14.13.112; RXN-11101)
   enzyme: (22S)-22-hydroxy-5alpha-campestan-3-one C-23 hydroxylase, encoded by Aqcoe5G448000, Aqcoe6G130300
   follows step 9
18. H+ + (22α)-hydroxy-campest-4-en-3-one + NADPH + dioxygen => (22R,23R)-22,23-dihydroxy-campest-4-en-3-one + NADP+ + H2O (EC 1.14.13; RXN-11530)
   enzyme: (22S)-22-hydroxy-campest-4-en-3-one C-23 hydroxylase, encoded by Aqcoe5G448000, Aqcoe6G130300
   follows step 8
19. H+ + (22α)-hydroxy-campesterol + NADPH + dioxygen => (22R,23R)-22,23-dihydroxycampesterol + NADP+ + H2O (EC 1.14.13; RXN-11529)
   enzyme: (22S)-22-hydroxy-campesterol C-23 hydroxylase, encoded by Aqcoe5G448000, Aqcoe6G130300
   follows step 7
20. (22R,23R)-22,23-dihydroxycampesterol + an oxidized electron carrier => (22R,23R)-22,23-dihydroxy-campest-4-en-3-one + a reduced two electron carrier (EC 1.1.99; RXN-11533)
   no enzyme is linked to this step in the database
21. (22R,23R)-22,23-dihydroxy-campest-4-en-3-one + a reduced two electron carrier => 3-dehydro-6-deoxoteasterone + an oxidized electron carrier (EC 1.1; RXN-11534)
   no enzyme is linked to this step in the database
   follows step 18
22. 3-dehydro-6-deoxoteasterone + a reduced two electron carrier => 6-deoxotyphasterol + an oxidized electron carrier (EC 1.1; RXN-776)
   no enzyme is linked to this step in the database
   follows step 17, 16
23. a reduced two electron carrier + (22S,24R)-22-hydroxy-5α-ergostan-3-one => 3-epi-6-deoxocathasterone + an oxidized electron carrier (EC 1.1.99; RXN-11532)
   no enzyme is linked to this step in the database
   follows step 9
24. H+ + 3-epi-6-deoxocathasterone + NADPH + dioxygen => 6-deoxotyphasterol + NADP+ + H2O (EC 1.14.13; RXN-11531)
   enzyme: 3-epi-6-deoxocathasterone C-23 hydroxylase, encoded by Aqcoe5G448000, Aqcoe6G130300

Genes (6): Aqcoe5G389600, Aqcoe6G117800, Aqcoe1G376900, Aqcoe1G424100, Aqcoe5G448000, Aqcoe6G130300
